C5-Branched dibasic acid metabolism - Hymenobacter weizhouensis
KEGG pathway hyu00660
Organism: Hymenobacter weizhouensis (Prokaryotes > Bacteria > Bacteroidota > Hymenobacter)
Derived from the reference map by orthology, which does not show that the pathway is active here.
Only part of this genome's gene assignments is listed here.
Class: Metabolism > Carbohydrate metabolism

## Reactions
- Itaconate <=> Itaconyl-CoA. ATP + Itaconate + CoA <=> ADP + Orthophosphate + Itaconyl-CoA (R02404, EC 6.2.1.5). Catalysed by succinyl-CoA synthetase alpha subunit: sucD (OIS53_11020); succinyl-CoA synthetase beta subunit: sucC (OIS53_07910).
